KBase model GCF_000441555.1: Glycine, serine and threonine metabolism
Organism: Candidatus Profftella armatura
5 reactions and 1 gene.
The model file names no subsystems; reactions are grouped by the subsystem or pathway that their identifiers have in BiGG, VMH, KEGG or MetaCyc, so a group may be only a fragment of its pathway.

1. 5,10-Methylenetetrahydrofolate:glycine hydroxymethyltransferase (rxn00692_c0), EC 2.1.2.1
   H2O + Glycine + 5-10-Methylenetetrahydrofolate ⇌ L-Serine + Tetrahydrofolate  (cytosol)
   Genes: glyA [SSDC_RS01630]
   KEGG R00945

2. D-Glycerate:NAD+ 2-oxidoreductase (rxn01011_c0), EC 1.1.1.26, 1.1.1.29, 1.1.1.81
   NAD + Glycerate → NADH + H+ + Hydroxypyruvate  (cytosol)
   KEGG R01388

3. L-threonine ammonia-lyase (2-oxobutanoate-forming) (rxn00737_c0), EC 4.3.1.19
   L-Threonine → NH3 + 2-Oxobutyrate  (cytosol)
   KEGG R00996

4. ATP:L-aspartate 4-phosphotransferase (rxn00337_c0), EC 2.7.2.4
   ATP + L-Aspartate → ADP + 4-Phospho-L-aspartate  (cytosol)
   KEGG R00480

5. L-Aspartate-4-semialdehyde:NADP+ oxidoreductase (phosphorylating) (rxn01643_c0), EC 1.2.1.11
   NADPH + H+ + 4-Phospho-L-aspartate → NADP + Phosphate + L-Aspartate4-semialdehyde  (cytosol)
   KEGG R02291